# Integrated stress response (ISR) signaling pathway - Isoptericola dokdonensis
KEGG pathway ido04156
Organism: Isoptericola dokdonensis (Prokaryotes > Bacteria > Actinomycetota > Isoptericola)
The steps and any description are KEGG's general ones. This genome's genes are matched to them by orthology.
Class: Cellular Processes > Cell growth and death

Genes:
* I598_0285: tRNA-Met [K14230]
* I598_1420: tRNA-Met [K14230]
* I598_1421: tRNA-Met [K14230]
* I598_1675: tRNA-Met [K14230]
* dnaK (I598_2843): Chaperone protein DnaK [K04043]
* groL1 (I598_3063): 60 kDa chaperonin 1 [K04077; EC 5.6.1.7]
